Organism: Lupinus albus
Source: MapMan bin assignment (PLAZA 5.0)

Genes assigned to this bin (1):
- Lalb_Chr20g0119321

MapMan bin: Redox homeostasis > ascorbate-based redox regulation > ascorbate metabolism > L-galactose biosynthesis pathway > L-galactose-1-phosphate phosphatase (VTC4)
Identifier: 10.5.6.1.6
Parent bin: Redox homeostasis > ascorbate-based redox regulation > ascorbate metabolism > L-galactose biosynthesis pathway
